# PTPRH
Organism: Homo sapiens
Evidence: text mining, prediction, high-throughput screens or automatic expansion of pathway diagrams; not curated as such by hand
Identifier: Q9HD43
Protein name: Receptor-type tyrosine-protein phosphatase H

Text-mined or predicted regulation:
1. Transcription factors without a cited paper, each regulates transcription of PTPRH: CTCF, E2F1, EGR1, ESR1, FOS, FOXA1, FOXP1, GATA2, MITF, STAT1, TFAP2C, ZNF263 [PAZAR, DoRothEA confidence D]; ESR2, ETV4, HBP1, SOX9 [ReMap, DoRothEA confidence D]; HNF4A [HOCOMOCO, JASPAR, PAZAR, DoRothEA confidence C]; POU2F1 [JASPAR, ReMap, DoRothEA confidence C]; REST [ENCODE-proximal]